TRNA-queuosine biosynthesis in Acinetobacter amyesii

Class: tRNA modification. Proteins placed by automatic annotation (unreviewed entries).

Member: preQ1 synthase (EC 1.7.1.13). Genes: queF (B1202_09235, A0A1T1GYD7)
  7-aminomethyl-7-carbaguanine + 2 NADP(+) = 7-cyano-7-carbaguanine + 2 NADPH + 3 H(+) [RHEA:13409]
Member: tRNA-guanosine(34) preQ1 transglycosylase (EC 2.4.2.29). Genes: tgt (B1202_14250, A0A1T1GS30)
  7-aminomethyl-7-carbaguanine + guanosine(34) in tRNA = 7-aminomethyl-7-carbaguanosine(34) in tRNA + guanine [RHEA:24104]
Member: S-adenosylmethionine:tRNA ribosyltransferase-isomerase (EC 2.4.99.17). Genes: queA (B1202_14230, A0A1T1GRU2)
  7-aminomethyl-7-carbaguanosine(34) in tRNA + S-adenosyl-L-methionine = epoxyqueuosine(34) in tRNA + adenine + L-methionine + 2 H(+) [RHEA:32155]
Member: epoxyqueuosine reductase (EC 1.17.99.6). Genes: queH (B1202_12395, A0A1T1GTN5), queG (B1202_02695, A0A1T1H7D3)
  epoxyqueuosine(34) in tRNA + AH2 = queuosine(34) in tRNA + A + H2O [RHEA:32159]
